Pathway: Lysine biosynthesis - Tepidiforma bonchosmolovskayae
KEGG pathway tbh00300
Organism: Tepidiforma bonchosmolovskayae (Prokaryotes > Bacteria > Chloroflexota > Tepidiforma)
Derived from the reference map by orthology, which does not show that the pathway is active here.
Class: Metabolism > Amino acid metabolism

[Lysine biosynthesis, DAP aminotransferase pathway, aspartate => lysine (module M00527, complete in this genome)]
1. L-Aspartate => 4-Phospho-L-aspartate. ATP + L-Aspartate <=> ADP + 4-Phospho-L-aspartate (R00480, EC 2.7.2.4). Catalysed by aspartate kinase: Tbon_05755.
2. 4-Phospho-L-aspartate => L-Aspartate 4-semialdehyde. L-Aspartate 4-semialdehyde + Orthophosphate + NADP+ <=> 4-Phospho-L-aspartate + NADPH + H+ (R02291, EC 1.2.1.11). Catalysed by aspartate-semialdehyde dehydrogenase: Tbon_13620.
3. L-Aspartate 4-semialdehyde => (2S,4S)-4-Hydroxy-2,3,4,5-tetrahydrodipicolinate. L-Aspartate 4-semialdehyde + Pyruvate <=> (2S,4S)-4-Hydroxy-2,3,4,5-tetrahydrodipicolinate + H2O (R10147, EC 4.3.3.7). Catalysed by 4-hydroxy-tetrahydrodipicolinate synthase: dapA (Tbon_03950).
4. (2S,4S)-4-Hydroxy-2,3,4,5-tetrahydrodipicolinate => 2,3,4,5-Tetrahydrodipicolinate. 2,3,4,5-Tetrahydrodipicolinate + NAD+ + H2O <=> (2S,4S)-4-Hydroxy-2,3,4,5-tetrahydrodipicolinate + NADH + H+ (R04198, EC 1.17.1.8). Catalysed by 4-hydroxy-tetrahydrodipicolinate reductase: Tbon_05185. Alternatively: 2,3,4,5-Tetrahydrodipicolinate + NADP+ + H2O <=> (2S,4S)-4-Hydroxy-2,3,4,5-tetrahydrodipicolinate + NADPH + H+ (R04199, EC 1.17.1.8). Catalysed by 4-hydroxy-tetrahydrodipicolinate reductase: Tbon_05185.
5. 2,3,4,5-Tetrahydrodipicolinate <=> LL-2,6-Diaminoheptanedioate. LL-2,6-Diaminoheptanedioate + 2-Oxoglutarate <=> 2,3,4,5-Tetrahydrodipicolinate + L-Glutamate + H2O (R07613, EC 2.6.1.83). Catalysed by LL-diaminopimelate aminotransferase: Tbon_11530.
6. LL-2,6-Diaminoheptanedioate <=> meso-2,6-Diaminoheptanedioate (R02735, EC 5.1.1.7). Catalysed by diaminopimelate epimerase: Tbon_11525.
7. meso-2,6-Diaminoheptanedioate => L-Lysine. meso-2,6-Diaminoheptanedioate <=> L-Lysine + CO2 (R00451, EC 4.1.1.20). Catalysed by diaminopimelate decarboxylase: lysA (Tbon_05955).

[Further reactions]
2-Oxoadipate <=> L-2-Aminoadipate. L-2-Aminoadipate + 2-Oxoglutarate <=> 2-Oxoadipate + L-Glutamate (R01939, EC 2.6.1.39). Catalysed by 2-aminoadipate transaminase: Tbon_13120.
N-Succinyl-2-L-amino-6-oxoheptanedioate <=> N-Succinyl-LL-2,6-diaminoheptanedioate. N-Succinyl-LL-2,6-diaminoheptanedioate + 2-Oxoglutarate <=> N-Succinyl-2-L-amino-6-oxoheptanedioate + L-Glutamate (R04475, EC 2.6.1.17). Catalysed by acetylornithine/N-succinyldiaminopimelate aminotransferase: Tbon_12970.
meso-2,6-Diaminoheptanedioate => UDP-N-acetylmuramoyl-L-alanyl-gamma-D-glutamyl-meso-2,6-diaminopimelate. ATP + UDP-N-acetylmuramoyl-L-alanyl-D-glutamate + meso-2,6-Diaminoheptanedioate <=> ADP + Orthophosphate + UDP-N-acetylmuramoyl-L-alanyl-gamma-D-glutamyl-meso-2,6-diaminopimelate (R02788, EC 6.3.2.13). Catalysed by UDP-N-acetylmuramoyl-L-alanyl-D-glutamate--2,6-diaminopimelate ligase: Tbon_12430.
UDP-N-acetylmuramoyl-L-alanyl-gamma-D-glutamyl-meso-2,6-diaminopimelate => UDP-N-acetylmuramoyl-L-alanyl-D-glutamyl-6-carboxy-L-lysyl-D-alanyl-D-alanine. ATP + UDP-N-acetylmuramoyl-L-alanyl-gamma-D-glutamyl-meso-2,6-diaminopimelate + D-Alanyl-D-alanine <=> ADP + Orthophosphate + UDP-N-acetylmuramoyl-L-alanyl-D-glutamyl-6-carboxy-L-lysyl-D-alanyl-D-alanine (R04617, EC 6.3.2.10). Catalysed by UDP-N-acetylmuramoyl-tripeptide--D-alanyl-D-alanine ligase: Tbon_01960.
L-Homoserine <=> L-Aspartate 4-semialdehyde. L-Homoserine + NAD+ <=> L-Aspartate 4-semialdehyde + NADH + H+ (R01773, EC 1.1.1.3). Catalysed by homoserine dehydrogenase: Tbon_04510.
L-Homoserine <=> L-Aspartate 4-semialdehyde. L-Homoserine + NADP+ <=> L-Aspartate 4-semialdehyde + NADPH + H+ (R01775, EC 1.1.1.3). Catalysed by homoserine dehydrogenase: Tbon_04510.

[Modules complete in this genome]
Lysine biosynthesis, DAP aminotransferase pathway, aspartate => lysine (M00527)
